Biotin biosynthesis in Caldicellulosiruptor changbaiensis

Class: Cofactor biosynthesis. Proteins placed by automatic annotation (unreviewed entries).

Sub-pathway: 7,8-diaminononanoate from 8-amino-7-oxononanoate (SAM route)
Step 1 of 1: adenosylmethionine--8-amino-7-oxononanoate transaminase (EC 2.6.1.62). Genes: bioA (ELD05_01555, A0A3T0D2P1)
  (8S)-8-amino-7-oxononanoate + S-adenosyl-L-methionine = S-adenosyl-4-methylsulfanyl-2-oxobutanoate + (7R,8S)-7,8-diammoniononanoate [RHEA:16861]

Sub-pathway: biotin from 7,8-diaminononanoate
Step 1 of 2: dethiobiotin synthase (EC 6.3.3.3). Genes: bioD (ELD05_01550, A0A3T0D2J7)
  (7R,8S)-7,8-diammoniononanoate + CO2 + ATP = (4R,5S)-dethiobiotin + ADP + phosphate + 3 H(+) [RHEA:15805]
Step 2 of 2: biotin synthase (EC 2.8.1.6). Genes: bioB (ELD05_01560, A0A3T0D346)
  (4R,5S)-dethiobiotin + (sulfur carrier)-SH + 2 reduced [2Fe-2S]-[ferredoxin] + 2 S-adenosyl-L-methionine = (sulfur carrier)-H + biotin + 2 5'-deoxyadenosine + 2 L-methionine + 2 oxidized [2Fe-2S]-[ferredoxin] [RHEA:22060]
